Organism: Ceratophyllum demersum
Source: MapMan bin assignment (PLAZA 5.0)

Genes assigned to this bin (3):
- CDE05G2688
- CDE11G0084
- CDE02G2121

MapMan bin: Protein biosynthesis > ribosome biogenesis > small ribosomal subunit (SSU) > SSU proteome > component RPS5
Identifier: 17.1.3.1.6
Parent bin: Protein biosynthesis > ribosome biogenesis > small ribosomal subunit (SSU) > SSU proteome
